long-chain fatty acid activation

Organism: Carica papaya
Source: PapayaCyc enzyme list, placed on PMN pathways by enzyme name (computationally predicted pathway/genome database)

Reaction steps:
1. a long-chain fatty acid + coenzyme A + ATP => a long-chain fatty acyl-CoA + diphosphate + AMP (EC 6.2.1.3; RXN-7904)
   enzyme: Very long-chain acyl-CoA synthetase, encoded by EVM.TU.SUPERCONTIG_324.3, EVM.TU.SUPERCONTIG_43.68, EVM.TU.SUPERCONTIG_48.58, EVM.TU.SUPERCONTIG_62.90, EVM.TU.SUPERCONTIG_64.84, EVM.TU.SUPERCONTIG_683.2, EVM.TU.SUPERCONTIG_136.40, EVM.TU.SUPERCONTIG_79.38, EVM.TU.SUPERCONTIG_8.319, EVM.TU.SUPERCONTIG_18.92, EVM.TU.SUPERCONTIG_18.93

Genes (11): EVM.TU.SUPERCONTIG_324.3, EVM.TU.SUPERCONTIG_43.68, EVM.TU.SUPERCONTIG_48.58, EVM.TU.SUPERCONTIG_62.90, EVM.TU.SUPERCONTIG_64.84, EVM.TU.SUPERCONTIG_683.2, EVM.TU.SUPERCONTIG_136.40, EVM.TU.SUPERCONTIG_79.38, EVM.TU.SUPERCONTIG_8.319, EVM.TU.SUPERCONTIG_18.92, EVM.TU.SUPERCONTIG_18.93

Identifier: PWY-5143
Synonyms: long-chain acyl-CoA synthetase pathway
Pathway class: Metabolite Activation; Fatty Acid and Lipid Biosynthesis
Evidence in the reference record: experimental

Summary (from the reference record of this pathway):
Acyl-CoA synthetases (ACS) are important in intracellular movements of fatty acids. Intracellular membranes are generally barriers of acyl-CoAs, thus fatty acid transport involves the generation of free fatty acids and subsequent activation to acyl-CoAs after crossing the membrane. Acyl-CoAs are substrates for the biosynthesis of seed storage lipids, membrane lipids, wax, cutin and suberin. In plant cells, ACS activity has been detected in plastids, oil bodies, peroxisomes, mitochondria, and the ER. The Arabidopsis genome has nine functional genes encoding acyl-CoA synthetase[PMID 12177484]. Genetic and biochemical evidence have sorted physiological roles for some of them. The plastidial LACS9 contributes to the activation of de novo synthesized fatty acids during their exporting from the chloroplast[PMID 12177483]. LACS6 and LACS7 are peroxisome-localized and are involved in fatty acids beta-oxidation (fatty acid β-oxidation II (peroxisome)) in the peroxisome[PMID 12366803]. LACS2 is required for cutin biosynthesis (cutin biosynthesis). LACS2 was shown to activate the cutin monomer 16-hydroxypalmitate[PMID 14973169]. The resulted 16-hydroxypalmitoyl-CoA is a substrate for the second hydroxylation to yield another cutin monomer 10,16-dihydroxypalmitate.
